# Terpenoid backbone biosynthesis - Renibacterium salmoninarum
KEGG pathway rsa00900
Organism: Renibacterium salmoninarum (Prokaryotes > Bacteria > Actinomycetota > Renibacterium)
Genes are placed on KEGG's reference pathway by orthology. The organism may not use every step.
Class: Metabolism > Metabolism of terpenoids and polyketides

C5 isoprenoid biosynthesis, non-mevalonate pathway (module M00096, partly present)
1. D-Glyceraldehyde 3-phosphate + Pyruvate <=> 1-Deoxy-D-xylulose 5-phosphate. Pyruvate + D-Glyceraldehyde 3-phosphate <=> 1-Deoxy-D-xylulose 5-phosphate + CO2 (R05636, EC 2.2.1.7). Catalysed by 1-deoxy-D-xylulose-5-phosphate synthase: RSal33209_2392.
2. 1-Deoxy-D-xylulose 5-phosphate => 2-C-Methyl-D-erythritol 4-phosphate. 2-C-Methyl-D-erythritol 4-phosphate + NADP+ <=> 1-Deoxy-D-xylulose 5-phosphate + NADPH + H+ (R05688, EC 1.1.1.267). Catalysed by 1-deoxy-D-xylulose-5-phosphate reductoisomerase: RSal33209_0635.
3. 2-C-Methyl-D-erythritol 4-phosphate => 4-(Cytidine 5'-diphospho)-2-C-methyl-D-erythritol. 2-C-Methyl-D-erythritol 4-phosphate + CTP <=> 4-(Cytidine 5'-diphospho)-2-C-methyl-D-erythritol + Diphosphate (R05633, EC 2.7.7.60). Catalysed by 2-C-methyl-D-erythritol 4-phosphate cytidylyltransferase: RSal33209_0409.
4. 4-(Cytidine 5'-diphospho)-2-C-methyl-D-erythritol => 2-Phospho-4-(cytidine 5'-diphospho)-2-C-methyl-D-erythritol. 4-(Cytidine 5'-diphospho)-2-C-methyl-D-erythritol + ATP <=> 2-Phospho-4-(cytidine 5'-diphospho)-2-C-methyl-D-erythritol + ADP (R05634, EC 2.7.1.148). Catalysed by 4-diphosphocytidyl-2-C-methyl-D-erythritol kinase: RSal33209_2993.
5. 2-Phospho-4-(cytidine 5'-diphospho)-2-C-methyl-D-erythritol => 2-C-Methyl-D-erythritol 2,4-cyclodiphosphate. 2-Phospho-4-(cytidine 5'-diphospho)-2-C-methyl-D-erythritol <=> 2-C-Methyl-D-erythritol 2,4-cyclodiphosphate + CMP (R05637, EC 4.6.1.12). Catalysed by 2-C-methyl-D-erythritol 2,4-cyclodiphosphate synthase: RSal33209_0410.
6. 2-C-Methyl-D-erythritol 2,4-cyclodiphosphate => 1-Hydroxy-2-methyl-2-butenyl 4-diphosphate. 2-C-Methyl-D-erythritol 2,4-cyclodiphosphate + 2 Reduced ferredoxin <=> 1-Hydroxy-2-methyl-2-butenyl 4-diphosphate + H2O + 2 Oxidized ferredoxin (R08689, EC 1.17.7.1). Catalysed by (E)-4-hydroxy-3-methylbut-2-enyl-diphosphate synthase: RSal33209_0641. Alternatively: 1-Hydroxy-2-methyl-2-butenyl 4-diphosphate + H2O + Oxidized flavodoxin <=> 2-C-Methyl-D-erythritol 2,4-cyclodiphosphate + Reduced flavodoxin (R10859, EC 1.17.7.3). Catalysed by (E)-4-hydroxy-3-methylbut-2-enyl-diphosphate synthase: RSal33209_0641.
7. 1-Hydroxy-2-methyl-2-butenyl 4-diphosphate => Isopentenyl diphosphate. 1-Hydroxy-2-methyl-2-butenyl 4-diphosphate + 2 Reduced ferredoxin + 2 H+ <=> Isopentenyl diphosphate + 2 Oxidized ferredoxin + H2O (R05884, EC 1.17.7.4). Catalysed by 4-hydroxy-3-methylbut-2-en-1-yl diphosphate reductase: RSal33209_1156.
8. Isopentenyl diphosphate <=> Dimethylallyl diphosphate. Reaction R01123. No gene is listed for this step.

C10-C20 isoprenoid biosynthesis, bacteria (module M00364, partly present)
1. Dimethylallyl diphosphate + Isopentenyl diphosphate => Geranyl diphosphate. Dimethylallyl diphosphate + Isopentenyl diphosphate <=> Diphosphate + Geranyl diphosphate (R01658, EC 2.5.1.1). Catalysed by geranylgeranyl diphosphate synthase, type I: RSal33209_2509.
2. Geranyl diphosphate + Isopentenyl diphosphate => trans,trans-Farnesyl diphosphate. Geranyl diphosphate + Isopentenyl diphosphate <=> Diphosphate + trans,trans-Farnesyl diphosphate (R02003, EC 2.5.1.10). Catalysed by geranylgeranyl diphosphate synthase, type I: RSal33209_2509.
3. trans,trans-Farnesyl diphosphate + Isopentenyl diphosphate => Geranylgeranyl diphosphate. trans,trans-Farnesyl diphosphate + Isopentenyl diphosphate <=> Diphosphate + Geranylgeranyl diphosphate (R02061, EC 2.5.1.29). Catalysed by geranylgeranyl diphosphate synthase, type I: RSal33209_2509.

Further reactions
* Acetyl-CoA <=> Acetoacetyl-CoA. 2 Acetyl-CoA <=> CoA + Acetoacetyl-CoA (R00238, EC 2.3.1.9). Catalysed by acetyl-CoA C-acetyltransferase: RSal33209_3441, RSal33209_2109, RSal33209_2196, RSal33209_2072.
* Geranyl diphosphate + Isopentenyl diphosphate => 2-cis,6-trans-Farnesyl diphosphate. Geranyl diphosphate + Isopentenyl diphosphate <=> 2-cis,6-trans-Farnesyl diphosphate + Diphosphate (R08528, EC 2.5.1.68). Catalysed by short-chain Z-isoprenyl diphosphate synthase: RSal33209_3046.
* 1-Hydroxy-2-methyl-2-butenyl 4-diphosphate => Dimethylallyl diphosphate. Dimethylallyl diphosphate + 2 Oxidized ferredoxin + H2O <=> 1-Hydroxy-2-methyl-2-butenyl 4-diphosphate + 2 Reduced ferredoxin + 2 H+ (R08210, EC 1.17.7.4). Catalysed by 4-hydroxy-3-methylbut-2-en-1-yl diphosphate reductase: RSal33209_1156.
* trans,trans-Farnesyl diphosphate => di-trans,poly-cis-Undecaprenyl diphosphate. trans,trans-Farnesyl diphosphate + 8 Isopentenyl diphosphate <=> di-trans,poly-cis-Undecaprenyl diphosphate + 8 Diphosphate (R06447, EC 2.5.1.31). Catalysed by undecaprenyl diphosphate synthase: RSal33209_1591.
